# Ribosome biogenesis in eukaryotes - Fusarium verticillioides
KEGG pathway fvr03008
Organism: Fusarium verticillioides (Eukaryotes > Fungi > Ascomycetes > Sordariomycetes)
Genes are placed on KEGG's reference pathway by orthology. The organism may not use every step.
Class: Genetic Information Processing > Translation

Ribosomes are the cellular factories responsible for making proteins. In eukaryotes, ribosome biogenesis involves the production and correct assembly of four rRNAs and about 80 ribosomal proteins. It requires hundreds of factors not present in the mature particle. In the absence of these proteins, ribosome biogenesis is stalled and cell growth is terminated even under optimal growth conditions. The primary pre-rRNA transcript is assembled into the 90S pre-ribosome, which contains both 40S and 60S assembly factors. Within this complex, the pre-rRNA is cleaved. pre-60S ribosomes are subjected to several sequential processing steps in the nucleoplasm involving numerous assembly intermediates before it is exported to the cytoplasm and matured into the 60S ribosomal subunit. The pre-40S ribosome is matured to the small ribosomal subunit in the cytoplasm by cleavage.

Genes:
* FVEG_01418: casein kinase II subunit beta-2 [K03115]
* FVEG_02295: casein kinase II subunit beta-1 [K03115]
* FVEG_00518: CMGC/CK2 protein kinase [K03097; EC 2.7.11.1]
* FVEG_08574: CMGC/CK2 protein kinase [K03097; EC 2.7.11.1]
* FVEG_05015: hypothetical protein [K14544]
* FVEG_02953: hypothetical protein [K14545]
* FVEG_11238: hypothetical protein [K14546]
* FVEG_00311: hypothetical protein [K14548]
* FVEG_02714: hypothetical protein [K14549]
* FVEG_05318: hypothetical protein [K14550]
* FVEG_00659: hypothetical protein [K14552]
* FVEG_00943: hypothetical protein [K14553]
* FVEG_06065: hypothetical protein [K14554]
* FVEG_05200: hypothetical protein [K14555]
* FVEG_08120: hypothetical protein [K14556]
* FVEG_04707: hypothetical protein [K14557]
* FVEG_07893: periodic tryptophan protein 2 [K14558]
* FVEG_02756: hypothetical protein [K14559]
* FVEG_02998: U3 small nucleolar ribonucleoprotein IMP3 [K14560]
* FVEG_02646: hypothetical protein [K14561]
* FVEG_07385: hypothetical protein [K14563; EC 2.1.1.-]
* FVEG_11633: hypothetical protein [K14564]
* FVEG_11587: hypothetical protein [K14565]
* FVEG_02777: ribonucleoprotein-associated protein [K12845]
* FVEG_07963: centromere/microtubule-binding protein cbf5 [K11131; EC 5.4.99.-]
* FVEG_03035: H/ACA ribonucleoprotein complex subunit 2 [K11129]
* FVEG_05048: H/ACA ribonucleoprotein complex subunit 1 [K11128]
* FVEG_15892: H/ACA ribonucleoprotein complex subunit 3 [K11130]
* FVEG_07956: hypothetical protein [K14566]
* FVEG_01872: hypothetical protein [K14567]
* FVEG_04904: ribonuclease III [K03685; EC 3.1.26.3]
* FVEG_12282: hypothetical protein [K03685; EC 3.1.26.3]
* FVEG_05090: ribosomal RNA small subunit methyltransferase NEP1 [K14568; EC 2.1.1.260]
* FVEG_06407: hypothetical protein [K14569]
* FVEG_00450: tRNA(Met) cytidine acetyltransferase [K14521; EC 2.3.1.-]
* FVEG_01229: 18S rRNA biogenesis protein RCL1 [K11108]
* FVEG_02025: hypothetical protein [K01164; EC 3.1.26.5]
* FVEG_16009: hypothetical protein [K14522; EC 3.1.26.5]
* FVEG_10373: ribonuclease P protein subunit POP4 [K03538; EC 3.1.26.5]
* FVEG_15430: hypothetical protein [K03537; EC 3.1.26.5]
* FVEG_03977: hypothetical protein [K14526; EC 3.1.26.5]
* FVEG_16198: hypothetical protein [K14528; EC 3.1.26.5]
* FVEG_09583: ribonuclease P/MRP protein subunit RPP1 [K03539; EC 3.1.26.5]
* FVEG_09176: hypothetical protein [K14532]
* FVEG_08905: hypothetical protein [K14530; EC 3.1.26.5]
* FVEG_01292: hypothetical protein [K14570; EC 3.1.-.-]
* FVEG_03038: hypothetical protein [K14570; EC 3.1.-.-]
* FVEG_00843: hypothetical protein [K13288; EC 3.1.-.-]
* FVEG_05188: alkaline phosphatase [K12618; EC 3.1.13.-]
* FVEG_14169: 5'-3' exoribonuclease 2 [K12619; EC 3.1.13.-]
* FVEG_06124: nucleolar GTP-binding protein [K06943]
* FVEG_09462: hypothetical protein [K14537]
* FVEG_01313: hypothetical protein [K14538]
* FVEG_11558: hypothetical protein [K14571]
* FVEG_05323: hypothetical protein [K14572]
* FVEG_09187: hypothetical protein [K14573]
* FVEG_06561: UPF0271 protein [K11883]
* FVEG_01929: CK1/CK1/CK1-D protein kinase [K14758; EC 2.7.11.1]
* FVEG_01222: GTP-binding nuclear protein GSP1/Ran [K07936]
* FVEG_11574: hypothetical protein [K14290]
* FVEG_06350: nonsense-mediated mRNA decay protein 3 [K07562]
* FVEG_01005: hypothetical protein [K14284]
* FVEG_04523: hypothetical protein [K14285]
* FVEG_07099: eukaryotic translation initiation factor 6 [K03264]
* FVEG_14046: hypothetical protein [K14574]
* FVEG_09131: elongation factor 2 [K14536; EC 3.6.5.-]
* FVEG_07968: hypothetical protein [K14539; EC 3.6.1.-]
* FVEG_06177: hypothetical protein [K14575]
* FVEG_07788: dTMP kinase [K18532; EC 2.7.4.3]
* FVEG_05648: RIO kinase 1 [K07178; EC 2.7.11.1]
* FVEG_06398: Atypical/RIO/RIO2 protein kinase [K07179; EC 2.7.11.1]
* FVEG_17745: 18S ribosomal RNA [K01979]
* FVEG_17747: 18S ribosomal RNA [K01979]
* FVEG_17749: 18S ribosomal RNA [K01979]
* FVEG_17751: 18S ribosomal RNA [K01979]
* FVEG_17753: 18S ribosomal RNA [K01979]
* FVEG_17755: 18S ribosomal RNA [K01979]
* FVEG_17765: 18S ribosomal RNA [K01979]
* FVEG_17767: 18S ribosomal RNA [K01979]
* FVEG_17744: 28S ribosomal RNA [K01982]
* FVEG_17746: 28S ribosomal RNA [K01982]
* FVEG_17748: 28S ribosomal RNA [K01982]
* FVEG_17750: 28S ribosomal RNA [K01982]
* FVEG_17752: 28S ribosomal RNA [K01982]
* FVEG_17754: 28S ribosomal RNA [K01982]
* FVEG_17764: 28S ribosomal RNA [K01982]
* FVEG_17766: 28S ribosomal RNA [K01982]

Related pathways:
* Ribosome
